MapMan bin: Protein modification > N-linked glycosylation > dolichol-phosphate-linked oligosaccharide precursor assembly > ALG13-ALG14 UDP-N-acetylglucosamine transferase complex > ALG13 catalytic component
Species: Chondrus crispus
Database: MapMan bin assignment (Mercator4 X4, Ensembl Plants 39)
Identifier: 18.1.4.2.1
Parent bin: Protein modification > N-linked glycosylation > dolichol-phosphate-linked oligosaccharide precursor assembly > ALG13-ALG14 UDP-N-acetylglucosamine transferase complex

Genes assigned to this bin (1):
- CHC_T00004836001 (hypothetical protein)
